Organism: Marvinbryantia formatexigens DSM 14469, genome GCF_025148285.1 (Clostridia); 4 of 5 orthologous groups of one pathway present.

- DeoD, Purine-nucleoside phosphorylase (COG0813; EC 2.4.2.1): NQ534_RS15440 (WP_040783846.1, 235 aa)
- XapA, Purine nucleoside phosphorylase (COG0005; EC 2.4.2.1): NQ534_RS07380 (WP_006863246.1, 271 aa)
- Apt, Adenine/guanine phosphoribosyltransferases (COG0503; EC 2.4.2.7): NQ534_RS02745 (WP_006863523.1, 192 aa), NQ534_RS04390 (WP_006860926.1, 175 aa)
- HptA, Hypoxanthine-guanine phosphoribosyltransferase (COG0634; EC 2.4.2.8): NQ534_RS03395 (WP_006862157.1, 173 aa)
Not found in this genome: Hpt1 (COG2236)

Pathway or system: Purine salvage.
